One subsystem of EMBL GEMs Desulfoplanes formicivorans Pf12B, a genome-scale metabolic model of Desulfoplanes formicivorans Pf12B: 13 reactions and 14 genes.
The model file names no subsystems; reactions are grouped by the subsystem or pathway that their identifiers have in BiGG, VMH, KEGG or MetaCyc, so a group may be only a fragment of its pathway.

reaction | equation | compartment | EC | gene rule | PMID
Cytochrome oxidase bd (ubiquinol-8: 2 protons) | 2 H+ [cytosol] + 0.5 O2 [cytosol] + Ubiquinol-8 [cytosol] -> H2O [cytosol] + Ubiquinone-8 [cytosol] + 2 H+ [extracellular space] | several | - | WP_069857287.1 and WP_069857288.1 | -
Cytochrome oxidase bd (ubiquinol-8: 2 protons) (periplasm) | 2 H+ [cytosol] + 0.5 O2 [cytosol] + Ubiquinol-8 [cytosol] -> H2O [cytosol] + Ubiquinone-8 [cytosol] + 2 H+ [periplasm] | several | - | WP_069857287.1 and WP_069857288.1 | -
Formate dehydrogenase (quinone-8: 2 protons) | Formate [cytosol] + 3 H+ [cytosol] + Ubiquinone-8 [cytosol] -> CO2 [cytosol] + Ubiquinol-8 [cytosol] + 2 H+ [extracellular space] | several | 1.2.2.1 | WP_069856851.1 | -
Glycerol-3-phosphate dehydrogenase (ubiquinone-8) | Glycerol 3-phosphate + Ubiquinone-8 -> Dihydroxyacetone phosphate + Ubiquinol-8 | cytosol | - | WP_069856987.1 or (WP_069857267.1 and WP_069857268.1 and WP_083254652.1) | -
Glucose dehydrogenase (ubiquinone-8 as acceptor) (periplasm) | Ubiquinone-8 [cytosol] + D-Glucose [periplasm] + H2O [periplasm] -> Ubiquinol-8 [cytosol] + D-Gluconate [periplasm] + H+ [periplasm] | several | - | WP_069859712.1 | -
L-Lactate dehydrogenase (ubiquinone) | L-Lactate + Ubiquinone-8 -> Pyruvate + Ubiquinol-8 | cytosol | 1.1.2.3 | WP_088178295.1 | -
NADPH Quinone Reductase (Ubiquinone-8) | H+ + NADPH + Ubiquinone-8 -> NADP+ + Ubiquinol-8 | cytosol | - | WP_069856947.1 | -
Thioredoxin reductase (NADPH) | H+ + NADPH + Oxidized thioredoxin -> NADP+ + Reduced thioredoxin | cytosol | 1.8.1.9 | WP_069857371.1 or WP_069858725.1 or WP_069859754.1 or (WP_069857370.1 and WP_069859754.1) | -
Cytochrome oxidase bd (menaquinol-8: 2 protons) (periplasm) | 2 H+ [cytosol] + Menaquinol 8 [cytosol] + 0.5 O2 [cytosol] -> H2O [cytosol] + Menaquinone 8 [cytosol] + 2 H+ [periplasm] | several | - | WP_069857287.1 and WP_069857288.1 | -
Glycerol-3-phosphate dehydrogenase (menaquinone-8) | Glycerol 3-phosphate + Menaquinone 8 -> Dihydroxyacetone phosphate + Menaquinol 8 | cytosol | - | WP_069857267.1 and WP_069857268.1 and WP_083254652.1 | -
L-Lactate dehydrogenase (menaquinone) | L-Lactate + Menaquinone 8 -> Menaquinol 8 + Pyruvate | cytosol | 1.1.2.3 | WP_088178295.1 | -
Dimethyl sulfoxide reductase (Demethylmenaquinol 8) | 2-Demethylmenaquinol 8 [cytosol] + Dimethyl sulfoxide [extracellular space] -> 2-Demethylmenaquinone 8 [cytosol] + Dimethyl sulfide [extracellular space] + H2O [extracellular space] | several | - | - | -
Glycerol-3-phosphate dehydrogenase (demethylmenaquinone-8) | 2-Demethylmenaquinone 8 + Glycerol 3-phosphate -> 2-Demethylmenaquinol 8 + Dihydroxyacetone phosphate | cytosol | 1.1.99.5 | WP_069857267.1 and WP_069857268.1 and WP_083254652.1 | -

Subsystem: Oxidative Phosphorylation